Organism: Colwellia demingiae. Proteins placed by automatic annotation (unreviewed entries).

Member: chorismate lyase (EC 4.1.3.40). Genes: ubiC (ESZ36_15325, A0A5C6QB22)
  chorismate = 4-hydroxybenzoate + pyruvate [RHEA:16505]
Member: 4-hydroxybenzoate polyprenyltransferase (EC 2.5.1.39). Genes: ubiA (ESZ36_15330, A0A5C6QBC6)
  all-trans-octaprenyl diphosphate + 4-hydroxybenzoate = 4-hydroxy-3-(all-trans-octaprenyl)benzoate + diphosphate [RHEA:27782]
Member: 2-methoxy-6-polyprenyl-1,4-benzoquinol methylase (EC 2.1.1.201); demethylmenaquinone methyltransferase (EC 2.1.1.163). Genes: ubiE (ESZ36_15980, A0A5C6QCK9)
  a 2-methoxy-6-(all-trans-polyprenyl)benzene-1,4-diol + S-adenosyl-L-methionine = a 5-methoxy-2-methyl-3-(all-trans-polyprenyl)benzene-1,4-diol + S-adenosyl-L-homocysteine + H(+) [RHEA:28286]
  a 2-demethylmenaquinol + S-adenosyl-L-methionine = a menaquinol + S-adenosyl-L-homocysteine + H(+) [RHEA:42640]
Member: 4-hydroxy-3-polyprenylbenzoate decarboxylase (EC 4.1.1.98). Genes: ubiD (ESZ36_15570, A0A5C6QBG6)
  a 4-hydroxy-3-(all-trans-polyprenyl)benzoate + H(+) = a 2-(all-trans-polyprenyl)phenol + CO2 [RHEA:41680]
Member: 3-demethylubiquinol 3-O-methyltransferase (EC 2.1.1.64); 2-polyprenyl-6-hydroxyphenol methylase (EC 2.1.1.222). Genes: ubiG (ESZ36_00300, A0A5C6QSS2)
  a 3-demethylubiquinol + S-adenosyl-L-methionine = a ubiquinol + S-adenosyl-L-homocysteine + H(+) [RHEA:44380]
  a 3-(all-trans-polyprenyl)benzene-1,2-diol + S-adenosyl-L-methionine = a 2-methoxy-6-(all-trans-polyprenyl)phenol + S-adenosyl-L-homocysteine + H(+) [RHEA:31411]
Other members. Genes: ubiB (ESZ36_15990, A0A5C6QBB0), ubiJ (ESZ36_15985, A0A5C6QC92), ubiK (ESZ36_16005, A0A5C6QCL1), ESZ36_12280 (A0A5C6QH66), ESZ36_07095 (A0A5C6QLP6), ubiH (ESZ36_07100, A0A5C6QM76), ubiV (ESZ36_01265, A0A5C6QTC4), ubiU (ESZ36_01270, A0A5C6QTG3), ubiT (ESZ36_01275, A0A5C6QU98)

Pathway: ubiquinone biosynthesis (cofactor biosynthesis) in Colwellia demingiae.
